EMBL GEMs Streptomyces cattleya NRRL 8057 DSM 46488: Exchange and demand reactions
Organism: Streptomyces cattleya NRRL 8057 DSM 46488
177 reactions.

Boundary reactions, extracellular space, both ways: (S)-Propane-1,2-diol; D-Glucose; H2O; 2',3'-Cyclic AMP; 2',3'-Cyclic CMP; 2',3'-Cyclic GMP; 2',3'-Cyclic UMP; H+; 2 Hydroxymethyl phenol; L-Leucine; 3'-AMP; 3'-cmp; 3'-GMP; 3'-UMP; 4-Hydroxybenzaldehyde; 4-Hydroxybenzoate; Chloride; Dextrin; Starch; L-Arabinose; L Arabinitol; 4-Aminobutanoate; Acetoacetate; Acetaldehyde; Acetate; Choline; Phosphate; Acetyl-cystine-bimane; Adenosine; Inosine; Ammonium; Adenine; Agmatine; 2-Oxoglutarate; D-Alanyl-D-alanine; L-Asparagine; D-Alanine; L-Glutamine; L-Threonine; L-Arginine; Allantoin; Cys-Gly; Maltose; N-Acetyl-D-glucosamine(anhydrous)N-Acetylmuramic acid; D Arabinose; Fe3+; Arbutin; L-Lysine; Ornithine; Arsenite; Arsenate; Potassium; L-Proline; Beta-Alanine; Cellobiose; Methanol; Bimane; Butanesulfonate; Butyrate (n-C4:0); Benzoate; Calcium; Magnesium; Mn2+; Co2+; Zinc; Succinate; Formate; Oxalate; CO2; L-Carnitine; Cytosine; Crotonobetaine; Cu2+; Cyanate; O2; L-Glutamate; Cytidine; Deoxyadenosine; Decanoate (n-C10:0); 2-Dehydro-3-deoxy-D-gluconate; Dihydroxyacetone; D-Lactate; Deoxyribose; D-Galacturonate; Ethanolamine; Ethanesulfonate; Ethanol; H2; Fe2+; Enterochelin; Sn-Glycero-3-phosphoethanolamine; Sn-Glycero-3-phospho-1-inositol; D-Galactose; Galactitol; Reduced glutathione; D-Gluconate; D Gluconate; D-Glucuronate; Glycerol 3-phosphate; D-Glyceraldehyde; Glycine betaine; Glycerol; Guanosine; Guanine; Hydrogen sulfide; 3-hydroxycinnamic acid; Protoheme; Hexanesulfonate; 4-Hydroxyphenylacetate; 3-(3-hydroxy-phenyl)propionate; Hydroquinone; Hypoxanthine; Taurine; Indole 3 acetaldehyde; L-Isoleucine; Myo-Inositol; Isethionic acid; Lactose; L-Cysteate; L-Lactate; Maltoheptaose; D-Mannose; Two linked disacharide pentapeptide murein units (uncrosslinked, middle of chain); Two disacharide linked murein units, pentapeptide crosslinked tetrapeptide (A2pm->D-ala) (middle of chain); Two disacharide linked murein units, pentapeptide corsslinked tripeptide (A2pm->A2pm) (middle of chain); Three linked disacharide pentapeptide murein units (uncrosslinked, middle of chain); Three disacharide linked murein units (pentapeptide crosslinked tetrapeptide (A2pm->D-ala) tetrapeptide corsslinked tetrapeptide (A2pm->D-ala)) (middle of chain); Two disacharide linked murein units, tetrapeptide corsslinked tetrapeptide (A2pm->D-ala) (middle of chain); Three disacharide linked murein units (tetrapeptide crosslinked tetrapeptide (A2pm->D-ala) & tetrapeptide corsslinked tetrapeptide (A2pm->D-ala)) (middle of chain); Two linked disacharide pentapeptide and tetrapeptide murein units (uncrosslinked, middle of chain); Two linked disacharide tetrapeptide murein units (uncrosslinked, middle of chain); Two linked disacharide tetrapeptide and tripeptide murein units (uncrosslinked, middle of chain); Two linked disacharide pentapeptide and tripeptide murein units (uncrosslinked, middle of chain); L-Methionine; Undecaprenyl-diphospho-N-acetylmuramoyl-(N-acetylglucosamine)-L-ala-D-glu-meso-2,6-diaminopimeloyl-D-ala-D-ala; Undecaprenyl diphosphate; Methanesulfonate; Nitrite; Nitrate; Nitric oxide; Uridine; Octanoate (n-C8:0); Phenylacetic acid; Phthiocerol dimycocerosate A (Mtb); Propionate (n-C3:0); Phosphonate; L-Prolinylglycine; Psicoselysine; Putrescine; Pyruvate.

Boundary reactions, extracellular space, both ways: Sulfate; Urate; L-Valine; Raffinose; Ribitol; Spermidine; Urea; D-Ribose; Salmochelin-S4; Salicin; D-Sorbitol; Shikimate; Sulfoacetate; D-tartrate; L-tartrate; Toluene; Uracil; Xanthine; Xanthosine; Xylan (12 backbone units, 3 glcur side chain); Xylan (4 backbone units, 1 glcur side chain); Xylan (8 backbone units, 2 glcur side chain); D-Xylose.

Boundary reactions, cytosol, leaves the system: 2-Octaprenyl-6-hydroxyphenol; 4-Hydroxy-benzyl alcohol; 5'-deoxyribose; Siroheme.